# Sulfur relay system - Enterobacteriaceae endosymbiont of Plateumaris pusilla
KEGG pathway eep04122
Organism: Enterobacteriaceae endosymbiont of Plateumaris pusilla (Prokaryotes > Bacteria > Enterobacteria > unclassified Enterobacteriaceae)
Projected from a reference pathway through KEGG orthologs, so not all of it need apply to this organism.
Class: Genetic Information Processing > Folding, sorting and degradation

Interactions and regulation (reference wiring, genes placed by orthology):
- Key: -> activation, -| inhibition, => induced expression, =| repressed expression, --- binding, -+- dissociation, ..> indirect effect, -/- lost interaction, ... state change.
- GJT83_01900 [iscS] -> GJT83_00165 [tusA]
- GJT83_00165 [tusA] -> tusD
- tusD -> tusC; tusE
- tusE -> mnmA (binding/association)
- dsrH -> tusC

Genes:
- GJT83_01900: aminotransferase class V-fold PLP-dependent enzyme [K04487; EC 2.8.1.7]
- GJT83_00165: sulfurtransferase TusA [K04085; EC 2.8.1.-]
- dsrH (GJT83_01765): sulfurtransferase complex subunit TusB [K07237]
- tusC (GJT83_01770): sulfurtransferase complex subunit TusC [K07236]
- tusD (GJT83_01775): sulfurtransferase complex subunit TusD [K07235; EC 2.8.1.-]
- tusE (GJT83_00050): TusE/DsrC/DsvC family sulfur relay protein [K11179; EC 2.8.1.-]
- mnmA (GJT83_02295): tRNA 2-thiouridine(34) synthase MnmA [K00566; EC 2.8.1.13]
